# Non-homologous end-joining - Luteimonas yindakuii
KEGG pathway lus03450
Organism: Luteimonas yindakuii (Prokaryotes > Bacteria > other Gammaproteobacteria > Luteimonas)
Derived from the reference map by orthology, which does not show that the pathway is active here.
Class: Genetic Information Processing > Replication and repair

## Genes
  E5843_01465: Ku protein [K10979]
  E5843_01470: DNA polymerase domain-containing protein [K01971; EC 6.5.1.1]
